Organism: Aquilegia oxysepala
Source: MapMan bin assignment (PLAZA 5.0)

Genes assigned to this bin (1):
- Aqoxy1G01748

MapMan bin: Cell cycle organisation > DNA replication > preinitiation > MCM replicative DNA helicase complex > component MCM3
Identifier: 13.2.1.2.2
Parent bin: Cell cycle organisation > DNA replication > preinitiation > MCM replicative DNA helicase complex
